EMBL GEMs Salegentibacter echinorum DSM 24579: Glyoxylate and dicarboxylate metabolism
Organism: Salegentibacter echinorum DSM 24579
3 reactions and 1 gene.
The model file names no subsystems; reactions are grouped by the subsystem or pathway that their identifiers have in BiGG, VMH, KEGG or MetaCyc, so a group may be only a fragment of its pathway.

- Glycolate + O2 => Glyoxylate + Hydrogen peroxide in the cytosol. Glycolate oxidase (EC 1.1.3.15), no gene assigned.
- Glyoxylate + H2O + O2 => H+ + Hydrogen peroxide + Oxalate in the cytosol. Glyoxylate dehydrogenase (EC 1.2.3.5), no gene assigned.
- Glycine + H2O + O2 => Glyoxylate + Hydrogen peroxide + Ammonium in the cytosol. Glycine oxidase (EC 1.4.3.19, 1.4.3.3), encoded by WP_072879902.1.